# Efferocytosis - Brevundimonas albigilva
KEGG pathway balb04148
Organism: Brevundimonas albigilva (Prokaryotes > Bacteria > Alphaproteobacteria > Brevundimonas)
The steps and any description are KEGG's general ones. This genome's genes are matched to them by orthology.
Class: Cellular Processes > Transport and catabolism

## Genes
  M8231_15665: type III PLP-dependent enzyme [K01581; EC 4.1.1.17]
  petA (M8231_03610): ubiquinol-cytochrome c reductase iron-sulfur subunit [K00411; EC 7.1.1.8]
